Organism: Lachnobacterium bovis DSM 14045. Proteins placed by automatic annotation (unreviewed entries).

Sub-pathway: D-glyceraldehyde 3-phosphate and beta-D-fructose 6-phosphate from D-ribose 5-phosphate and D-xylulose 5-phosphate (non-oxidative stage)
Step 2 of 3: transaldolase (EC 2.2.1.2). Genes: tal (SAMN02910414_00504, A0A1H3GD84)
  D-sedoheptulose 7-phosphate + D-glyceraldehyde 3-phosphate = D-erythrose 4-phosphate + beta-D-fructose 6-phosphate [RHEA:17053]

Pathway: pentose phosphate pathway (carbohydrate degradation) in Lachnobacterium bovis DSM 14045.
